Organism: Nonomuraea terrae. Proteins placed by automatic annotation (unreviewed entries).

Member: diacylglycerol O-acyltransferase (EC 2.3.1.20). Genes: E1286_46790 (A0A4R4XDL0), E1286_29620 (A0A4R4YE44), E1286_17905 (A0A4R4YSN7)
  an acyl-CoA + a 1,2-diacyl-sn-glycerol = a triacyl-sn-glycerol + CoA [RHEA:10868]

Pathway: triacylglycerol biosynthesis (glycerolipid metabolism) in Nonomuraea terrae.
